Organism: Streptococcus gordonii str. Challis substr. CH1. Proteins placed by automatic annotation (unreviewed entries).

Sub-pathway: CDP-diacylglycerol from sn-glycerol 3-phosphate
Step 3 of 3: phosphatidate cytidylyltransferase (EC 2.7.7.41). Genes: cdsA (SGO_1853, A8AZA9)
  a 1,2-diacyl-sn-glycero-3-phosphate + CTP + H(+) = a CDP-1,2-diacyl-sn-glycerol + diphosphate [RHEA:16229]

Pathway: CDP-diacylglycerol biosynthesis (phospholipid metabolism) in Streptococcus gordonii str. Challis substr. CH1.
